Organism: Sphingobium herbicidovorans NBRC 16415. Proteins placed by automatic annotation (unreviewed entries).

Sub-pathway: UDP-N-acetyl-alpha-D-glucosamine from N-acetyl-alpha-D-glucosamine 1-phosphate
Step 1 of 1: UDP-N-acetylglucosamine diphosphorylase (EC 2.7.7.23); glucosamine-1-phosphate N-acetyltransferase (EC 2.3.1.157). Genes: glmU (BV98_000267, A0A086PF48)
  N-acetyl-alpha-D-glucosamine 1-phosphate + UTP + H(+) = UDP-N-acetyl-alpha-D-glucosamine + diphosphate [RHEA:13509]
  alpha-D-glucosamine 1-phosphate + acetyl-CoA = N-acetyl-alpha-D-glucosamine 1-phosphate + CoA + H(+) [RHEA:13725]

Pathway: UDP-N-acetyl-alpha-D-glucosamine biosynthesis (nucleotide-sugar biosynthesis) in Sphingobium herbicidovorans NBRC 16415.
